# Cell wall organisation > pectin > modification and degradation > pectin acetylesterase

Organism: Fragaria vesca
Source: MapMan bin assignment (PLAZA 5.0)

Genes assigned to this bin (8):
- FvH4_1g26120
- FvH4_4g21810
- FvH4_5g24500
- FvH4_5g24510
- FvH4_6g08630
- FvH4_6g08640
- FvH4_6g13810
- FvH4_7g29640

Identifier: 21.3.5.4
Parent bin: Cell wall organisation > pectin > modification and degradation
